Pyruvate oxidation in Qingshengfaniella alkalisoli LN3S51

Genome GCF_007855645.1 (Alphaproteobacteria); 3 of 10 orthologous groups present.

- AceF, Pyruvate/2-oxoglutarate dehydrogenase complex, dihydrolipoamide acyltransferase (E2) component (COG0508; EC 2.3.1.12): FPZ52_RS01315 (WP_146362967.1, 510 aa), FPZ52_RS14720 (WP_146366362.1, 587 aa), FPZ52_RS14725 (WP_146366363.1, 425 aa)
- PorG, Pyruvate:ferredoxin oxidoreductase or related 2-oxoacid:ferredoxin oxidoreductase, gamma subunit (COG1014; EC 1.2.7.1): FPZ52_RS16205 (WP_146366645.1, 1143 aa)
- AceE, Pyruvate dehydrogenase complex, dehydrogenase (E1) component (COG2609; EC 1.2.4.1): FPZ52_RS14730 (WP_146366364.1, 886 aa)
Not found in this genome: AcoB (COG0022), PorA (COG0674), PorB (COG1013), AcoA (COG1071), PorD (COG1144), PflD (COG1882), PDC1 (COG3961)
